Organism: Panicum hallii
Source: MapMan bin assignment (PLAZA 5.0)

Component TRS120/VAN4 (1):
Pahal.7G209400

Component TRS130/CLUB (1):
Pahal.4G249800

Component TRAPPC2L (1):
Pahal.2G349800

Component TRAPPC13 (1):
Pahal.9G201400

Component TRIPP (1):
Pahal.3G433200

MapMan bin: Vesicle trafficking > post-Golgi trafficking > vesicle tethering > TRAPP-II complex-specific components
Identifier: 22.3.4.6
Parent bin: Vesicle trafficking > post-Golgi trafficking > vesicle tethering
Child terms with annotated genes: Vesicle trafficking > post-Golgi trafficking > vesicle tethering > TRAPP-II complex-specific components > component TRS120/VAN4 (1); Vesicle trafficking > post-Golgi trafficking > vesicle tethering > TRAPP-II complex-specific components > component TRS130/CLUB (1); Vesicle trafficking > post-Golgi trafficking > vesicle tethering > TRAPP-II complex-specific components > component TRAPPC2L (1); Vesicle trafficking > post-Golgi trafficking > vesicle tethering > TRAPP-II complex-specific components > component TRAPPC13 (1); Vesicle trafficking > post-Golgi trafficking > vesicle tethering > TRAPP-II complex-specific components > plant-specific component TRIPP (1)
